Organism: Loigolactobacillus backii TMW 1.1989, genome GCF_001663675.1 (Bacilli); 10 of 16 orthologous groups of one pathway present.

- RsmA, 16S rRNA A1518 and A1519 N6-dimethyltransferase RsmA/KsgA/DIM1 (COG0030; EC 2.1.1.182): AYR53_RS05605 (WP_068225583.1, 292 aa)
- RsmB, 16S rRNA C967 or C1407 C5-methylase, RsmB/RsmF family (COG0144; EC 2.1.1.176): AYR53_RS09115 (WP_068280646.1, 455 aa), AYR53_RS09915 (WP_068223864.1, 450 aa)
- RsmD, 16S rRNA G966 N2-methylase RsmD (COG0742; EC 2.1.1.171): AYR53_RS10260 (WP_068280390.1, 188 aa)
- RsmE, 16S rRNA U1498 N3-methylase RsmE (COG1385; EC 2.1.1.193): AYR53_RS08625 (WP_068224552.1, 248 aa)
- RsmG, 16S rRNA G527 N7-methylase RsmG (COG0357; EC 2.1.1.170): AYR53_RS04240 (WP_068279106.1, 246 aa)
- RmsH, 16S rRNA C1402 N4-methylase RsmH (COG0275; EC 2.1.1.199): AYR53_RS10470 (WP_068224862.1, 316 aa)
- RsmI, 16S rRNA C1402 (ribose-2'-O) methylase RsmI (COG0313; EC 2.1.1.198): AYR53_RS06805 (WP_068281077.1, 288 aa)
- RimM, 16S rRNA maturation factor RimM (COG0806): AYR53_RS09745 (WP_068280473.1, 176 aa)
- RsuA, 16S rRNA U516 or 23S rRNA U2605 pseudouridylate synthase RsuA (COG1187; EC 5.4.99.19): AYR53_RS07930 (WP_068223560.1, 243 aa), AYR53_RS08875 (WP_068224417.1, 243 aa)
- YbeY, 16S rRNA maturation RNase YbeY (COG0319): AYR53_RS08760 (WP_068224488.1, 158 aa)
Not found in this genome: RsmC (COG2813), IMP4 (COG2136), Nop10 (COG2260), Tsr3 (COG2042), GAR1 (COG3277), RlmE (COG0293)

Pathway or system: 16S rRNA modification.
